Gut microbiome atlas model msp_1261: Tyrosine metabolism
Organism: unclassified Clostridiales 2 (metagenomic species pangenome msp_1261)
10 reactions.
The model file names no subsystems; reactions are grouped by the subsystem or pathway that their identifiers have in BiGG, VMH, KEGG or MetaCyc, so a group may be only a fragment of its pathway.

- O2 + Homogentisate → H+ + 4-Maleylacetoacetate in the cytosol. Homogentisate:oxygen 1,2-oxidoreductase (decyclizing) (EC 1.13.11.5), no gene assigned.
- 4-Maleylacetoacetate ⇌ Fumarylacetoacetate in the cytosol. 4-Maleylacetoacetate cis-trans-isomerase (EC 5.2.1.2), no gene assigned.
- H2O + Fumarylacetoacetate → H+ + Fumarate + Acetoacetate in the cytosol. 4-Fumarylacetoacetate fumarylhydrola (EC 3.7.1.2), no gene assigned.
- S-Adenosyl-L-methionine + Arterenol → S-Adenosyl-homocysteine + H+ + L-Normetanephrine in the cytosol. S-Adenosyl-L-methionine:catechol O-methyltransferase (EC 2.1.1.6), no gene assigned.
- S-Adenosyl-L-methionine + Homoprotocatechuate ⇌ S-Adenosyl-homocysteine + H+ + Homovanillate in the cytosol. S-Adenosyl-L-methionine:catechol O-methyltransferase (EC 2.1.1.6), no gene assigned.
- S-Adenosyl-L-methionine + Dihydroxymandelic acid ⇌ S-Adenosyl-homocysteine + H+ + Vanillylmandelic acid in the cytosol. S-Adenosyl-L-methionine:catechol O-methyltransferase (EC 2.1.1.6), no gene assigned.
- S-Adenosyl-L-methionine + L-Adrenaline → S-Adenosyl-homocysteine + H+ + L-Metanephrine in the cytosol. S-Adenosyl-L-methionine:catechol O-methyltransferase (EC 2.1.1.6), no gene assigned.
- S-Adenosyl-L-methionine + Dopamine → S-Adenosyl-homocysteine + H+ + 3-Methoxytyramine in the cytosol. S-Adenosyl-L-methionine:catechol O-methyltransferase (EC 2.1.1.6), no gene assigned.
- NADH + H+ + 3,4-Dihydroxymandelaldehyde → NAD + 3,4-Dihydroxyphenylethyleneglycol in the cytosol. 3,4-Dihydroxyphenylethyleneglycol:NAD+ oxidoreductase (EC 1.1.1.1), no gene assigned.
- S-Adenosyl-L-methionine + 3,4-Dihydroxyphenylethyleneglycol → S-Adenosyl-homocysteine + H+ + 3-Methoxy-4-hydroxyphenylethyleneglycol in the cytosol. S-Adenosyl-L-methionine:catechol O-methyltransferase (EC 2.1.1.6), no gene assigned.